Mycolic acid biosynthesis - Acidovorax radicis
KEGG pathway arad00074
Organism: Acidovorax radicis (Prokaryotes > Bacteria > Betaproteobacteria > Acidovorax)
The steps and any description are KEGG's general ones. This genome's genes are matched to them by orthology.
Class: Metabolism > Lipid metabolism

[Reactions]
* Malonyl-CoA + Acyl-carrier protein => Malonyl-[acyl-carrier protein]. Malonyl-CoA + Acyl-carrier protein <=> CoA + Malonyl-[acyl-carrier protein] (R01626, EC 2.3.1.39). Catalysed by [acyl-carrier-protein] S-malonyltransferase: fabD (KI609_06985).
* Apo-[acyl-carrier protein] => Acyl-carrier protein. CoA + Apo-[acyl-carrier protein] <=> Adenosine 3',5'-bisphosphate + Acyl-carrier protein (R01625, EC 2.7.8.7). Catalysed by holo-[acyl-carrier protein] synthase: acpS (KI609_07070).

[Other genes on the map]
* acpP (KI609_06995): acyl carrier protein [K02078]
